D-Amino acid metabolism - Seohaeicola sp. tig00000074
KEGG pathway seoh00470
Organism: Seohaeicola sp. tig00000074 (Prokaryotes > Bacteria > Alphaproteobacteria > Seohaeicola)
Genes are placed on KEGG's reference pathway by orthology. The organism may not use every step.
Only part of this genome's gene assignments is listed here.
Class: Metabolism > Metabolism of other amino acids

[Reactions]
* L-Alanine <=> D-Alanine (R00401, EC 5.1.1.1). Catalysed by alanine racemase: alr (ACMUJL_19265).
* D-Glutamine => D-Glutamate. D-Glutamine + H2O <=> D-Glutamate + Ammonia (R01579, EC 3.5.1.2). Catalysed by phosphoribosylformylglycinamidine synthase subunit PurQ / glutaminase: purQ (ACMUJL_20325).
* D-Glutamate => UDP-N-acetylmuramoyl-L-alanyl-D-glutamate. ATP + UDP-N-acetylmuramoyl-L-alanine + D-Glutamate <=> ADP + Orthophosphate + UDP-N-acetylmuramoyl-L-alanyl-D-glutamate (R02783, EC 6.3.2.9). Catalysed by UDP-N-acetylmuramoylalanine--D-glutamate ligase: murD (ACMUJL_18640).
* D-Glutamate => N-Acetyl-D-glutamate. D-Glutamate + Acetyl-CoA <=> N-Acetyl-D-glutamate + CoA (R13096, EC 2.3.1.-). Catalysed by D-glutamate N-acetyltransferase: dgcN (ACMUJL_09385).
* N-Acetyl-D-glutamate <=> N-Acetyl-L-glutamate (R13097, EC 5.1.1.25). Catalysed by L-Ala-D/L-Glu epimerase / N-acetyl-D-glutamate racemase: dgcA (ACMUJL_09390).
* L-Glutamate <=> D-Glutamate (R00260, EC 5.1.1.3). Catalysed by glutamate racemase: murI (ACMUJL_02480).
* LL-2,6-Diaminoheptanedioate <=> meso-2,6-Diaminoheptanedioate (R02735, EC 5.1.1.7). Catalysed by diaminopimelate epimerase: dapF (ACMUJL_11470).
* meso-2,6-Diaminoheptanedioate => L-Lysine. meso-2,6-Diaminoheptanedioate <=> L-Lysine + CO2 (R00451, EC 4.1.1.20). Catalysed by diaminopimelate decarboxylase: lysA (ACMUJL_14865).
